A KEGG organism pathway
Organism: Paraburkholderia terricola (Prokaryotes > Bacteria > Betaproteobacteria > Paraburkholderia)
Derived from the reference map by orthology, which does not show that the pathway is active here.
Only part of this genome's gene assignments is listed here.

Reactions
trans,trans-Farnesyl diphosphate => Presqualene diphosphate. 2 trans,trans-Farnesyl diphosphate <=> Diphosphate + Presqualene diphosphate (R00702, EC 2.5.1.21). Catalysed by farnesyl-diphosphate farnesyltransferase: CUJ90_22600.
Presqualene diphosphate => Squalene. Presqualene diphosphate + NADPH + H+ <=> Diphosphate + Squalene + NADP+ (R02872, EC 2.5.1.21). Catalysed by farnesyl-diphosphate farnesyltransferase: CUJ90_22600.
Squalene <=> Diploptene (R07322, EC 5.4.99.17). Catalysed by squalene-hopene/tetraprenyl-beta-curcumene cyclase: shc (CUJ90_23645).
Squalene => Diplopterol. Squalene + H2O <=> Diplopterol (R07323, EC 4.2.1.129). Catalysed by squalene-hopene/tetraprenyl-beta-curcumene cyclase: shc.

Name of this pathway: Sesquiterpenoid and triterpenoid biosynthesis - Paraburkholderia terricola
KEGG pathway pts00909
Class: Metabolism > Metabolism of terpenoids and polyketides
